Organism: Populus trichocarpa
Source: PlantGSEA

Genes (3):
- Potri.004G160400
- Potri.005G234100
- Potri.009G121400

Gene list: KEGG_V-TYPE_H+-TRANSPORTING_ATPASE_SUBUNIT_I
V-type H+-transporting ATPase subunit I
